Organism: Mus musculus (translated from human by orthology)
Evidence: text mining, prediction, high-throughput screens or automatic expansion of pathway diagrams; not curated as such by hand

Text-mined or predicted regulation:
- Esr1 (Estrogen receptor) regulates transcription of [this gene product] [HTRIdb, PAZAR, DoRothEA confidence D; PMID 18414489]
- Transcription factors without a cited paper, each regulates transcription of [this gene product]: Cebpa, Ctcf, E2f1, Egr1, Fos, Foxa1, Hnf4a, Prdm14, Stat1, Tfap2c [PAZAR, DoRothEA confidence D]; Gata2 [HOCOMOCO, PAZAR, DoRothEA confidence C]; Gata3 [HOCOMOCO, JASPAR, PAZAR, ReMap, DoRothEA confidence B]; Hoxb13, Mafk, Onecut1, Zfp217 [ReMap, DoRothEA confidence D]; Mitf [ARACNe-GTEx, PAZAR, DoRothEA confidence D]; Sox2 [JASPAR, ReMap, DoRothEA confidence C]

Target: Mpdz
Identifier: B2RQR2